Transferases: transferring one-carbon groups (EC 2.1) in the metabolic network seed_Seed107806_1 of Buchnera aphidicola subsp. Acyrthosiphon pisum (strain APS) (Acyrthosiphon pisum symbiotic bacterium)

- Carbamoyl-phosphate:L-ornithine carbamoyltransferase (rxn01019): carbamoyl phosphate + L-ornithine => H(+) + L-citrulline + phosphate [cytoplasm]. Genes: peg.354. EC 2.1.3.3
- Methyltransferase (rxn11944): S-adenosyl-L-homocysteine + H(+) + 5-methyltetrahydropteroyltri-L-glutamate <=> tetrahydropteroyltri-L-glutamate + S-adenosyl-L-methionine [cytoplasm]. Genes: peg.39. EC 2.1.1.-
- 5-Methyltetrahydrofolate:L-homocysteine S-methyltransferase (rxn00693): (6S)-5,6,7,8-tetrahydrofolate + L-methionine <=> (6S)-5-methyl-5,6,7,8-tetrahydrofolate + L-homocysteine [cytoplasm]. EC 2.1.1.13
- 5-Methyltetrahydropteroyltri-L-glutamate:L-homocysteine S-methyltransferase (rxn03052): tetrahydropteroyltri-L-glutamate + L-methionine <=> L-homocysteine + 5-methyltetrahydropteroyltri-L-glutamate [cytoplasm]. Genes: peg.39. EC 2.1.1.14
- 5,10-Methylenetetrahydrofolate:glycine hydroxymethyltransferase (rxn00692): (6S)-5,6,7,8-tetrahydrofolate + L-serine <=> (6R)-5,10-methylene-5,6,7,8-tetrahydrofolate + glycine + H2O [cytoplasm]. Genes: peg.281. EC 2.1.2.1
- 5,10-Methylenetetrahydrofolate:3-methyl-2-oxobutanoate hydroxymethyltransferase (rxn00912): (6S)-5,6,7,8-tetrahydrofolate + 2-dehydropantoate <=> (6R)-5,10-methylene-5,6,7,8-tetrahydrofolate + 3-methyl-2-oxobutanoate + H2O [cytoplasm]. Genes: peg.196. EC 2.1.2.11
- 5,10-Methylenetetrahydrofolate:dUMP C-methyltransferase (rxn01520): (6R)-5,10-methylene-5,6,7,8-tetrahydrofolate + dUMP => dTMP + 7,8-dihydrofolate [cytoplasm]. Genes: peg.420. EC 2.1.1.45
- 10-Formyltetrahydrofolate:5'-phosphoribosyl-5-amino-4-imidazolecarboxamide formyltransferase (rxn03137): 5-amino-1-(5-phospho-beta-D-ribosyl)imidazole-4-carboxamide + (6R)-10-formyltetrahydrofolate <=> (6S)-5,6,7,8-tetrahydrofolate + 5-formamido-1-(5-phospho-D-ribosyl)imidazole-4-carboxamide [cytoplasm]. Genes: peg.40. EC 2.1.2.3
- S-adenosyl-L-methionine:uroporphyrin-III C-methyltransferase (rxn02287): 2 S-adenosyl-L-homocysteine + Precorrin 2 + 2 H(+) <=> 2 S-adenosyl-L-methionine + uroporphyrinogen III [cytoplasm]. Genes: peg.405. EC 2.1.1.107
- carbamoyl-phosphate:L-aspartate carbamoyltransferase (rxn01018): L-aspartate + carbamoyl phosphate => N-carbamoyl-L-aspartate + H(+) + phosphate [cytoplasm]. Genes: peg.355 and peg.356. EC 2.1.3.2
